LPS O-antigen biosynthesis in Marinomonas arctica

Class: Bacterial outer membrane biogenesis. Proteins placed by automatic annotation (unreviewed entries).

Member: dTDP-4-dehydrorhamnose reductase (EC 1.1.1.133). Genes: IBG28_15300 (A0A7H1J3I0), rfbD (IBG28_16390, A0A7H1J431)
  dTDP-beta-L-rhamnose + NADP(+) = dTDP-4-dehydro-beta-L-rhamnose + NADPH + H(+) [RHEA:21796]
